# One carbon pool by folate - Priestia sp. MF3
KEGG pathway prie00670
Organism: Priestia sp. MF3 (Prokaryotes > Bacteria > Bacilli > Priestia)
Projected from a reference pathway through KEGG orthologs, so not all of it need apply to this organism.
Only part of this genome's gene assignments is listed here.
Class: Metabolism > Metabolism of cofactors and vitamins

Reactions:
5,10-Methylenetetrahydrofolate <=> 5,10-Methenyltetrahydrofolate. 5,10-Methylenetetrahydrofolate + NADP+ <=> 5,10-Methenyltetrahydrofolate + NADPH (R01220, EC 1.5.1.5). Catalysed by methylenetetrahydrofolate dehydrogenase (NADP+) / methenyltetrahydrofolate cyclohydrolase: folD (ACN5XJ_10395).
5,10-Methenyltetrahydrofolate <=> 10-Formyltetrahydrofolate. 5,10-Methenyltetrahydrofolate + H2O <=> 10-Formyltetrahydrofolate + H+ (R01655, EC 3.5.4.9). Catalysed by methylenetetrahydrofolate dehydrogenase (NADP+) / methenyltetrahydrofolate cyclohydrolase: folD.
L-Methionine => S-Adenosyl-L-methionine. Orthophosphate + Diphosphate + S-Adenosyl-L-methionine <=> ATP + L-Methionine + H2O (R00177, EC 2.5.1.6). Catalysed by S-adenosylmethionine synthetase: metK (ACN5XJ_24175).
Tetrahydrofolate <=> 5,10-Methylenetetrahydrofolate. [Protein]-S8-aminomethyldihydrolipoyllysine + Tetrahydrofolate <=> Dihydrolipoylprotein + 5,10-Methylenetetrahydrofolate + Ammonia (R04125, EC 2.1.2.10). Catalysed by glycine cleavage system T protein (aminomethyltransferase): gcvT (ACN5XJ_22285).
5,10-Methenyltetrahydrofolate => Folinic acid. Folinic acid <=> 5,10-Methenyltetrahydrofolate + H2O (R02300, EC 2.1.2.10). Catalysed by glycine cleavage system T protein (aminomethyltransferase): gcvT.
10-Formyltetrahydrofolate => Tetrahydrofolate. 10-Formyltetrahydrofolate + H2O <=> Formate + Tetrahydrofolate (R00944, EC 3.5.1.10). Catalysed by formyltetrahydrofolate deformylase: purU (ACN5XJ_20135).
10-Formyltetrahydrofolate <=> Tetrahydrofolate. 10-Formyltetrahydrofolate + 1-(5'-Phosphoribosyl)-5-amino-4-imidazolecarboxamide <=> Tetrahydrofolate + 1-(5'-Phosphoribosyl)-5-formamido-4-imidazolecarboxamide (R04560, EC 2.1.2.3). Catalysed by phosphoribosylaminoimidazolecarboxamide formyltransferase / IMP cyclohydrolase: purH (ACN5XJ_01460).
L-Homocysteine => L-Methionine. S-Methyl-L-methionine + L-Homocysteine <=> 2 L-Methionine (R11063, EC 2.1.1.10). Catalysed by homocysteine S-methyltransferase: mmuM (ACN5XJ_04350).

Other genes on the map:
lpdA (ACN5XJ_06865): dihydrolipoyl dehydrogenase [K00382; EC 1.8.1.4]
lpdA (ACN5XJ_09410): dihydrolipoyl dehydrogenase [K00382; EC 1.8.1.4]
lpdA (ACN5XJ_22055): dihydrolipoyl dehydrogenase [K00382; EC 1.8.1.4]
